A KEGG organism pathway
Organism: Schlesneria sp. DSM 10557 (Prokaryotes > Bacteria > Planctomycetota > Schlesneria)
Projected from a reference pathway through KEGG orthologs, so not all of it need apply to this organism.
Only part of this genome's gene assignments is listed here.

Genes:
- QJS52_01555: alanine--glyoxylate aminotransferase family protein [K00830; EC 2.6.1.44, 2.6.1.45, 2.6.1.51]

This pathway is Peroxisome - Schlesneria sp. DSM 10557.
KEGG pathway schl04146
Class: Cellular Processes > Transport and catabolism
